# Carbon fixation in photosynthetic organisms - Herbaspirillum sp. meg3
KEGG pathway hee00710
Organism: Herbaspirillum sp. meg3 (Prokaryotes > Bacteria > Betaproteobacteria > Herbaspirillum)
The steps and any description are KEGG's general ones. This genome's genes are matched to them by orthology.
Class: Metabolism > Energy metabolism

CAM (Crassulacean acid metabolism), dark (module M00168, complete in this genome)
(1) Phosphoenolpyruvate + CO2 => Oxaloacetate. Orthophosphate + Oxaloacetate <=> H2O + Phosphoenolpyruvate + CO2 (R00345, EC 4.1.1.31). Catalysed by phosphoenolpyruvate carboxylase: hmeg3_16910.
(2) Oxaloacetate => (S)-Malate. (S)-Malate + NAD+ <=> Oxaloacetate + NADH + H+ (R00342, EC 1.1.1.37). Catalysed by malate dehydrogenase: hmeg3_08740.

Reductive pentose phosphate cycle (Calvin cycle) (module M00165, partly present)
(1) CO2 + D-Ribulose 1,5-bisphosphate => 3-Phospho-D-glycerate. Reaction R00024. No gene is listed for this step.
(2) 3-Phospho-D-glycerate => 3-Phospho-D-glyceroyl phosphate. ATP + 3-Phospho-D-glycerate <=> ADP + 3-Phospho-D-glyceroyl phosphate (R01512, EC 2.7.2.3). Catalysed by phosphoglycerate kinase: pgk (hmeg3_20085).
(3) 3-Phospho-D-glyceroyl phosphate => D-Glyceraldehyde 3-phosphate. D-Glyceraldehyde 3-phosphate + Orthophosphate + NAD+ <=> 3-Phospho-D-glyceroyl phosphate + NADH + H+ (R01061, EC 1.2.1.12). Catalysed by glyceraldehyde 3-phosphate dehydrogenase (phosphorylating): gap (hmeg3_06795).
(4) D-Glyceraldehyde 3-phosphate <=> Glycerone phosphate (R01015, EC 5.3.1.1). Catalysed by triosephosphate isomerase (TIM): hmeg3_13800.
(5) D-Glyceraldehyde 3-phosphate + Glycerone phosphate => D-Fructose 1,6-bisphosphate. D-Fructose 1,6-bisphosphate <=> Glycerone phosphate + D-Glyceraldehyde 3-phosphate (R01068, EC 4.1.2.13). Catalysed by fructose-bisphosphate aldolase, class II: hmeg3_20075.
(6) D-Fructose 1,6-bisphosphate => D-Fructose 6-phosphate. D-Fructose 1,6-bisphosphate + H2O <=> D-Fructose 6-phosphate + Orthophosphate (R00762, EC 3.1.3.11). Catalysed by fructose-1,6-bisphosphatase I: hmeg3_18770.
(7) D-Fructose 6-phosphate + D-Glyceraldehyde 3-phosphate <=> D-Erythrose 4-phosphate + D-Xylulose 5-phosphate (R01067, EC 2.2.1.1). Catalysed by transketolase: tkt (hmeg3_06785), hmeg3_21570, hmeg3_21575.
(8) D-Erythrose 4-phosphate + Glycerone phosphate => Sedoheptulose 1,7-bisphosphate. Sedoheptulose 1,7-bisphosphate <=> Glycerone phosphate + D-Erythrose 4-phosphate (R01829, EC 4.1.2.13). Catalysed by fructose-bisphosphate aldolase, class II: hmeg3_20075.
(9) From the product of step 7: D-Erythrose 4-phosphate + D-Fructose 6-phosphate => Sedoheptulose 7-phosphate + D-Glyceraldehyde 3-phosphate. Sedoheptulose 7-phosphate + D-Glyceraldehyde 3-phosphate <=> D-Erythrose 4-phosphate + D-Fructose 6-phosphate (R08575, EC 2.2.1.2). Catalysed by transaldolase: tal (hmeg3_17875).
(10) From the product of step 8: Sedoheptulose 1,7-bisphosphate => Sedoheptulose 7-phosphate. Reaction R01845. No gene is listed for this step.
(11) Sedoheptulose 7-phosphate + D-Glyceraldehyde 3-phosphate <=> D-Ribose 5-phosphate + D-Xylulose 5-phosphate (R01641, EC 2.2.1.1). Catalysed by transketolase: tkt, hmeg3_21570, hmeg3_21575.
(12) D-Ribose 5-phosphate <=> D-Ribulose 5-phosphate (R01056, EC 5.3.1.6). Catalysed by ribose 5-phosphate isomerase A: hmeg3_17790.
(13) From the product of step 11: D-Xylulose 5-phosphate => D-Ribulose 5-phosphate. D-Ribulose 5-phosphate <=> D-Xylulose 5-phosphate (R01529, EC 5.1.3.1). Catalysed by ribulose-phosphate 3-epimerase: hmeg3_04460.
(14) D-Ribulose 5-phosphate => D-Ribulose 1,5-bisphosphate. Reaction R01523. No gene is listed for this step.

Further reactions
(S)-Malate <=> Pyruvate + CO2. (S)-Malate + NADP+ <=> Pyruvate + CO2 + NADPH + H+ (R00216, EC 1.1.1.40). Catalysed by malate dehydrogenase (oxaloacetate-decarboxylating)(NADP+): hmeg3_06375, hmeg3_07200.

Modules complete in this genome
CAM (Crassulacean acid metabolism), dark (M00168)
